Galactose metabolism in Mycobacterium kyorinense

Class: Carbohydrate metabolism. Proteins placed by automatic annotation (unreviewed entries).

Member: UDP-glucose--hexose-1-phosphate uridylyltransferase (EC 2.7.7.12). Genes: AWC14_14095 (A0A1X1XGP2)
  alpha-D-galactose 1-phosphate + UDP-alpha-D-glucose = alpha-D-glucose 1-phosphate + UDP-alpha-D-galactose [RHEA:13989]
